tetrahydrofolate biosynthesis II in Corynebacterium pseudopelargi
Subsystem of Corynebacterium-Pseudopelargi (paromita98/RECONSTRUCTION-OF-GENOME-SCALE-METABOLIC-MODEL), a genome-scale metabolic model of Corynebacterium pseudopelargi. It holds 4 reactions.

1. 10-Formyltetrahydrofolate:L-glutamate ligase (ADP-forming) (rxn01210_c0), EC 6.3.2.12
   ATP + L-Glutamate + 10-Formyltetrahydrofolate → Phosphate + H+ + ADP + 10-Formyl-THF-L-glutamate  (cytosol)
   MetaNetX MNXR107108

2. 2-amino-4-hydroxy-6-hydroxymethyl-7,8-dihydropteridine:4-aminobenzoate 2-amino-4-hydroxydihydropteridine-6-methenyltransferase (rxn02200_c0), EC 2.5.1.15
   ABEE + 6-hydroxymethyl dihydropterin → H2O + Dihydropteroate  (cytosol)
   MetaNetX MNXR107926

3. 7,8-dihydropteroate:L-glutamate ligase (ADP-forming) (rxn01603_c0), EC 6.3.2.12
   ATP + L-Glutamate + Dihydropteroate → Phosphate + H+ + ADP + Dihydrofolate  (cytosol)
   MetaNetX MNXR97403

4. 2-amino-4-hydroxy-6-hydroxymethyl-7,8-dihydropteridine-diphosphate:4-aminobenzoate 2-amino-4-hydroxydihydropteridine-6-methenyltransferase (rxn02201_c0), EC 2.5.1.15
   ABEE + 2-Amino-4-hydroxy-6-hydroxymethyl-7-8-dihydropteridinediphosphate → PPi + H+ + Dihydropteroate  (cytosol)
   MetaNetX MNXR97439